Heme O biosynthesis in Nocardioides luteus

Class: Porphyrin-containing compound metabolism. Proteins placed by automatic annotation (unreviewed entries).

Sub-pathway: heme O from protoheme
Step 1 of 1: heme o synthase (EC 2.5.1.141). Genes: ctaB (UG56_016365, A0A1J4N2E7)
  heme b + (2E,6E)-farnesyl diphosphate + H2O = Fe(II)-heme o + diphosphate [RHEA:28070]
